# COX8C
Organism: Homo sapiens
Evidence: text mining, prediction, high-throughput screens or automatic expansion of pathway diagrams; not curated as such by hand
Identifier: Q7Z4L0
Protein name: Cytochrome c oxidase subunit 8C, mitochondrial

Text-mined or predicted regulation:
Transcription factors without a cited paper, each regulates transcription of COX8C: CTCF [HOCOMOCO, JASPAR, PAZAR, DoRothEA confidence C]; STAT1 [PAZAR, DoRothEA confidence D]